# Fructose and mannose metabolism - Streptomyces phytohabitans
KEGG pathway spih00051
Organism: Streptomyces phytohabitans (Prokaryotes > Bacteria > Actinomycetota > Streptomyces)
Projected from a reference pathway through KEGG orthologs, so not all of it need apply to this organism.
Only part of this genome's gene assignments is listed here.
Class: Metabolism > Carbohydrate metabolism

Reactions:
* D-Fructose 6-phosphate <=> D-Mannose 6-phosphate. D-Mannose 6-phosphate <=> D-Fructose 6-phosphate (R00772, EC 5.3.1.8). Catalysed by mannose-6-phosphate isomerase: manA (ABXR15_17170).
* GDP-mannose => GDP-4-dehydro-6-deoxy-D-mannose. GDP-mannose <=> GDP-4-dehydro-6-deoxy-D-mannose + H2O (R00888, EC 4.2.1.47). Catalysed by GDPmannose 4,6-dehydratase: gmd (ABXR15_20905).
* D-Fructose 1,6-bisphosphate => D-Fructose 6-phosphate. D-Fructose 1,6-bisphosphate + H2O <=> D-Fructose 6-phosphate + Orthophosphate (R00762, EC 3.1.3.11). Catalysed by fructose-1,6-bisphosphatase II: glpX (ABXR15_08100).
* D-Fructose 1,6-bisphosphate <=> D-Glyceraldehyde 3-phosphate. D-Fructose 1,6-bisphosphate <=> Glycerone phosphate + D-Glyceraldehyde 3-phosphate (R01068, EC 4.1.2.13). Catalysed by fructose-bisphosphate aldolase, class II: fbaA (ABXR15_14235).
* D-Glyceraldehyde 3-phosphate <=> Glycerone phosphate (R01015, EC 5.3.1.1). Catalysed by triosephosphate isomerase (TIM): tpiA (ABXR15_22525).
* D-Fructose 1-phosphate <=> Glycerone phosphate + D-Glyceraldehyde (R02568, EC 4.1.2.13). Catalysed by fructose-bisphosphate aldolase, class II: fbaA.
* D-Fructose 1-phosphate => D-Fructose 1,6-bisphosphate. ATP + D-Fructose 1-phosphate <=> ADP + D-Fructose 1,6-bisphosphate (R13203, EC 2.7.1.56). Catalysed by 1-phosphofructokinase: pfkB (ABXR15_16345).
* L-Rhamnose <=> L-Rhamnulose (R02437, EC 5.3.1.14). Catalysed by L-rhamnose isomerase / sugar isomerase: rhaI (ABXR15_09650).
* L-Rhamnulose => L-Rhamnulose 1-phosphate. ATP + L-Rhamnulose <=> ADP + L-Rhamnulose 1-phosphate (R03014, EC 2.7.1.5). Catalysed by rhamnulokinase: ABXR15_09660.
* alpha-D-Glucose <=> D-Fructose (R00878, EC 5.3.1.5). Catalysed by xylose isomerase: xylA (ABXR15_00970).

Modules complete in this genome:
* GDP-Man biosynthesis, Fru-6P => GDP-Man (M01000)
